A KEGG organism pathway
Organism: Tupaia chinensis (Chinese tree shrew) (Eukaryotes > Animals > Mammals > Scandentia)
The steps and any description are KEGG's general ones. This genome's genes are matched to them by orthology.

Interactions and regulation (reference wiring, genes placed by orthology)
  L-Glutamate activates GRIA1 group (GRIA1, GRIA2, GRIA4, 102479432 [GRIA3]) and GRM1/GRM5.
  GRM1/GRM5 activates GNAQ.
  GNAQ activates PLCB3 group (PLCB3, PLCB4, PLCB1, PLCB2).
  PLCB3 group activates Diacylglycerol.
  Diacylglycerol activates PRKCA/PRKCB/PRKCG.
  D-myo-Inositol 1,4,5-trisphosphate activates ITPR1/ITPR2/ITPR3.
  Calcium cation activates PRKCA/PRKCB/PRKCG.
  2-Arachidonoylglycerol activates CNR1.
  CNR1 activates GNAI2 group (GNAI2, GNAI3, GNAI1, GNAO1, GNB1, GNB2, GNB3, GNB5, GNG2, GNG3, GNG4, GNG7, GNG8, GNG11, GNG12, GNG13, GNGT1, GNGT2, 102467951 [GNG5]).
  GNAI2 group activates KCNJ3 group (KCNJ3, KCNJ6, KCNJ9, KCNJ5) and MAPK3 group (MAPK3, MAPK1, MAPK8, MAPK10, MAPK9, MAPK13, MAPK11, MAPK14, MAPK12).
  GNAI2 group inhibits CACNA1A/CACNA1B and ADCY1 group (ADCY1, ADCY2, ADCY3, ADCY4, ADCY5, ADCY6, ADCY7, ADCY8, ADCY9).
  Anandamide activates CNR1.
  ADCY1 group activates 3',5'-Cyclic AMP.
  3',5'-Cyclic AMP activates PRKACA/PRKACB.
  2-Arachidonoylglycerol is linked to CNR1 (relation type not given).
  CNR1 is linked to GNAI2 group (relation type not given).
  GNAI2 group is linked to ADCY1 group (relation type not given).
  ADCY1 group is linked to 3',5'-Cyclic AMP (relation type not given).
  3',5'-Cyclic AMP is linked to PRKACA/PRKACB (relation type not given).
  PRKACA/PRKACB inhibits NDUFV1 group (NDUFV1, NDUFV2, NDUFV3, NDUFA1, NDUFA2, NDUFA3, COXFA4L2, NDUFA5, NDUFA6, NDUFA7, NDUFA8, NDUFA9, NDUFA10, NDUFAB1, NDUFA11, NDUFA12, NDUFA13, NDUFB1, NDUFB2, NDUFB3, NDUFB4, NDUFB5, NDUFB6, NDUFB7, NDUFB8, NDUFB9, NDUFB10, NDUFB11, NDUFS1, NDUFS2, NDUFS3, NDUFS4, NDUFS5, NDUFS6, NDUFS7, NDUFS8, NDUFC1, NDUFC2, 102468488 [NDUFV2], 102469347 [NDUFV2], 102473868 [NDUFA1], 102500068 [NDUFA1], 102500778 [NDUFA1], 102502899 [NDUFA1], 106733410 [NDUFA1], 102495692 [NDUFA4], 102497601 [NDUFA4], 102500765 [NDUFA4], 102489675 [NDUFA5], 102474234 [NDUFS4]).
  Anandamide is linked to CNR1 (relation type not given).

Genes
  MGLL (102477469): monoglyceride lipase [K01054; EC 3.1.1.23]
  PRKCA (102495954): protein kinase C alpha [K02677; EC 2.7.11.13]
  NDUFS1 (102470342): NADH:ubiquinone oxidoreductase core subunit S1 [K03934; EC 7.1.1.2]
  NDUFS2 (102502777): NADH:ubiquinone oxidoreductase core subunit S2 [K03935; EC 7.1.1.2]
  NDUFS3 (102481876): NADH:ubiquinone oxidoreductase core subunit S3 [K03936; EC 7.1.1.2]
  NDUFS4 (102473387): NADH:ubiquinone oxidoreductase subunit S4 [K03937]
  102474234: NADH dehydrogenase (ubiquinone) Fe-S protein 4 [K03937]
  NDUFS5 (102480480): NADH:ubiquinone oxidoreductase subunit S5 [K03938]
  NDUFS6 (102470323): NADH:ubiquinone oxidoreductase subunit S6 [K03939]
  NDUFS7 (102485798): NADH:ubiquinone oxidoreductase core subunit S7 [K03940; EC 7.1.1.2]
  NDUFS8 (102501292): NADH:ubiquinone oxidoreductase core subunit S8 [K03941; EC 7.1.1.2]
  NDUFV1 (102468350): NADH:ubiquinone oxidoreductase core subunit V1 [K03942; EC 7.1.1.2]
  102468488: NADH dehydrogenase [ubiquinone] flavoprotein 2, mitochondrial-like [K03943; EC 7.1.1.2]
  NDUFV2 (102468578): NADH:ubiquinone oxidoreductase core subunit V2 [K03943; EC 7.1.1.2]
  102469347: NADH dehydrogenase [ubiquinone] flavoprotein 2, mitochondrial-like [K03943; EC 7.1.1.2]
  NDUFV3 (102467780): NADH:ubiquinone oxidoreductase subunit V3 [K03944]
  102473868: NADH dehydrogenase (ubiquinone) 1 alpha subcomplex subunit 1 [K03945]
  NDUFA1 (102491460): NADH:ubiquinone oxidoreductase subunit A1 [K03945]
  102500068: NADH dehydrogenase (ubiquinone) 1 alpha subcomplex subunit 1 [K03945]
  102500778: NADH dehydrogenase (ubiquinone) 1 alpha subcomplex subunit 1 [K03945]
  102502899: NADH dehydrogenase (ubiquinone) 1 alpha subcomplex subunit 1 [K03945]
  106733410: NADH dehydrogenase (ubiquinone) 1 alpha subcomplex subunit 1 [K03945]
  NDUFA2 (102467657): NADH:ubiquinone oxidoreductase subunit A2 [K03946]
  NDUFA3 (102489027): NADH:ubiquinone oxidoreductase subunit A3 [K03947]
  COXFA4L2 (102469196): NDUFA4, mitochondrial complex associated like 2 [K03948]
  102495692: NADH dehydrogenase (ubiquinone) 1 alpha subcomplex subunit 4 [K03948]
  102497601: NADH dehydrogenase (ubiquinone) 1 alpha subcomplex subunit 4 [K03948]
  102500765: NADH dehydrogenase (ubiquinone) 1 alpha subcomplex subunit 4 [K03948]
  NDUFA5 (102485724): NADH:ubiquinone oxidoreductase subunit A5 [K03949]
  102489675: NADH dehydrogenase (ubiquinone) 1 alpha subcomplex subunit 5 [K03949]
  NDUFA6 (102491292): NADH:ubiquinone oxidoreductase subunit A6 [K03950]
  NDUFA7 (102496337): NADH:ubiquinone oxidoreductase subunit A7 [K03951]
  NDUFA8 (102501108): NADH:ubiquinone oxidoreductase subunit A8 [K03952]
  NDUFA9 (102476105): NADH:ubiquinone oxidoreductase subunit A9 [K03953]
  NDUFA10 (102472852): NADH:ubiquinone oxidoreductase subunit A10 [K03954]
  NDUFAB1 (102497376): NADH:ubiquinone oxidoreductase subunit AB1 [K03955]
  NDUFA11 (102496735): NADH:ubiquinone oxidoreductase subunit A11 [K03956]
  NDUFB1 (102472441): NADH:ubiquinone oxidoreductase subunit B1 [K03957]
  NDUFB2 (102476975): NADH:ubiquinone oxidoreductase subunit B2 [K03958]
  NDUFB3 (102493668): NADH:ubiquinone oxidoreductase subunit B3 [K03959]
  NDUFB4 (102497913): NADH:ubiquinone oxidoreductase subunit B4 [K03960]
  NDUFB5 (102485276): NADH:ubiquinone oxidoreductase subunit B5 [K03961]
  NDUFB6 (102474170): NADH:ubiquinone oxidoreductase subunit B6 [K03962]
  NDUFB7 (102499839): NADH:ubiquinone oxidoreductase subunit B7 [K03963]
  NDUFB8 (102488307): NADH:ubiquinone oxidoreductase subunit B8 [K03964]
  NDUFB9 (102477686): NADH:ubiquinone oxidoreductase subunit B9 [K03965]
  NDUFB10 (102485695): NADH:ubiquinone oxidoreductase subunit B10 [K03966]
  NDUFC1 (102469657): NADH:ubiquinone oxidoreductase subunit C1 [K03967]
  NDUFC2 (102489181): NADH:ubiquinone oxidoreductase subunit C2 [K03968]
  CNR1 (102476019): cannabinoid receptor 1 [K04277]
  CACNA1A (102473903): calcium voltage-gated channel subunit alpha1 A [K04344]
  PRKACA (102478525): protein kinase cAMP-activated catalytic subunit alpha [K04345; EC 2.7.11.11]
  PRKACB (102502506): protein kinase cAMP-activated catalytic subunit beta [K04345; EC 2.7.11.11]
  GNG12 (102501535): G protein subunit gamma 12 [K04347]
  MAPK3 (102483057): mitogen-activated protein kinase 3 [K04371; EC 2.7.11.24]
  MAPK1 (102496453): mitogen-activated protein kinase 1 [K04371; EC 2.7.11.24]
  MAPK8 (102472233): mitogen-activated protein kinase 8 [K04440; EC 2.7.11.24]
  MAPK10 (102475730): mitogen-activated protein kinase 10 [K04440; EC 2.7.11.24]
  MAPK9 (102497095): mitogen-activated protein kinase 9 [K04440; EC 2.7.11.24]
  MAPK13 (102481241): mitogen-activated protein kinase 13 [K04441; EC 2.7.11.24]
  MAPK11 (102487603): mitogen-activated protein kinase 11 [K04441; EC 2.7.11.24]
  MAPK14 (102495693): mitogen-activated protein kinase 14 [K04441; EC 2.7.11.24]
  MAPK12 (102501733): mitogen-activated protein kinase 12 [K04441; EC 2.7.11.24]
  GNAO1 (102483059): G protein subunit alpha o1 [K04534]
  GNB1 (102482352): G protein subunit beta 1 [K04536]
  GNB2 (102484212): G protein subunit beta 2 [K04537]
  GNB5 (102487568): G protein subunit beta 5 [K04539]
  GNG3 (102494820): G protein subunit gamma 3 [K04540]
  GNG4 (102493758): G protein subunit gamma 4 [K04541]
  102467951: guanine nucleotide-binding protein G(I)/G(S)/G(O) subunit gamma-5 [K04542]
  GNG7 (102476928): G protein subunit gamma 7 [K04543]
  GNG8 (102493874): G protein subunit gamma 8 [K04544]
  GNG11 (102492339): G protein subunit gamma 11 [K04546]
  GNG13 (102476704): G protein subunit gamma 13 [K04547]
  GNGT1 (102491914): G protein subunit gamma transducin 1 [K04548]
  GNGT2 (102495706): G protein subunit gamma transducin 2 [K04549]
  GRM1 (102479064): glutamate metabotropic receptor 1 [K04603]
  GRM5 (102486954): glutamate metabotropic receptor 5 [K04604]
  GNAI2 (102475420): G protein subunit alpha i2 [K04630]
  GNAI3 (102476737): G protein subunit alpha i3 [K04630]
  GNAI1 (102479323): G protein subunit alpha i1 [K04630]
  GNAQ (102468263): G protein subunit alpha q [K04634]
  CACNA1B (102498317): calcium voltage-gated channel subunit alpha1 B [K04849]
  CACNA1D (102484770): calcium voltage-gated channel subunit alpha1 D [K04851]
  CACNA1F (102482779): calcium voltage-gated channel subunit alpha1 F [K04853]
  CACNA1S (102481015): calcium voltage-gated channel subunit alpha1 S [K04857]
  ITPR1 (102473622): inositol 1,4,5-trisphosphate receptor type 1 [K04958]
  ITPR2 (102482868): inositol 1,4,5-trisphosphate receptor type 2 [K04959]
  ITPR3 (102475587): inositol 1,4,5-trisphosphate receptor type 3 [K04960]
  KCNJ3 (102500280): potassium voltage-gated channel subfamily J member 3 [K04997]
  KCNJ5 (102482239): potassium voltage-gated channel subfamily J member 5 [K04999]
  KCNJ6 (102502044): potassium voltage-gated channel subfamily J member 6 [K05000]
  KCNJ9 (102484768): potassium voltage-gated channel subfamily J member 9 [K05002]
  GABRA5 (102476203): gamma-aminobutyric acid type A receptor alpha5 subunit [K05175]
  GABRA2 (102477265): gamma-aminobutyric acid type A receptor alpha2 subunit [K05175]
  GABRA4 (102488587): gamma-aminobutyric acid receptor subunit alpha-4 [K05175]
  GABRA1 (102493112): gamma-aminobutyric acid type A receptor alpha1 subunit [K05175]
  GABRA6 (102493517): gamma-aminobutyric acid type A receptor alpha6 subunit [K05175]
  GABRA3 (102502679): gamma-aminobutyric acid type A receptor alpha3 subunit [K05175]
  GABRB3 (102474954): gamma-aminobutyric acid type A receptor beta3 subunit [K05181]
  GABRB1 (102490672): gamma-aminobutyric acid type A receptor beta1 subunit [K05181]
  GABRB2 (102493934): gamma-aminobutyric acid type A receptor beta2 subunit [K05181]
  GABRD (102502900): gamma-aminobutyric acid type A receptor delta subunit [K05184]
  GABRE (102501835): gamma-aminobutyric acid type A receptor epsilon subunit [K05185]
  GABRG3 (102476881): gamma-aminobutyric acid type A receptor gamma3 subunit [K05186]
  GABRG1 (102481514): gamma-aminobutyric acid type A receptor gamma1 subunit [K05186]
  GABRG2 (102492401): gamma-aminobutyric acid type A receptor gamma2 subunit [K05186]
  GABRP (102497792): gamma-aminobutyric acid type A receptor pi subunit [K05189]
  GABRR3 (102474285): gamma-aminobutyric acid type A receptor rho3 subunit [K05190]
  GABRR2 (102490644): gamma-aminobutyric acid type A receptor rho2 subunit [K05190]
  GABRR1 (102496738): gamma-aminobutyric acid receptor subunit rho-1 [K05190]
  GABRQ (102469736): gamma-aminobutyric acid type A receptor theta subunit [K05192]
  GRIA1 (102477050): glutamate ionotropic receptor AMPA type subunit 1 [K05197]
  GRIA2 (102480104): glutamate ionotropic receptor AMPA type subunit 2 [K05198]
  102479432: glutamate receptor 3-like [K05199]
  GRIA4 (102491582): glutamate ionotropic receptor AMPA type subunit 4 [K05200]
  PLCB3 (102472532): phospholipase C beta 3 [K05858; EC 3.1.4.11]
  PLCB4 (102476196): phospholipase C beta 4 [K05858; EC 3.1.4.11]
  PLCB1 (102477438): phospholipase C beta 1 [K05858; EC 3.1.4.11]
  PLCB2 (102492903): phospholipase C beta 2 [K05858; EC 3.1.4.11]
  GNB3 (102503265): G protein subunit beta 3 [K07825]
  GNG2 (102490695): G protein subunit gamma 2 [K07826]
  ADCY1 (102468873): adenylate cyclase 1 [K08041; EC 4.6.1.1]
  ADCY2 (102492353): adenylate cyclase 2 [K08042; EC 4.6.1.1]
  ADCY3 (102477532): adenylate cyclase 3 [K08043; EC 4.6.1.1]
  ADCY4 (102490273): adenylate cyclase 4 [K08044; EC 4.6.1.1]
  ADCY5 (102490639): adenylate cyclase 5 [K08045; EC 4.6.1.1]
  ADCY6 (102468478): adenylate cyclase 6 [K08046; EC 4.6.1.1]
  ADCY7 (102496578): adenylate cyclase 7 [K08047; EC 4.6.1.1]
  ADCY8 (102472317): adenylate cyclase 8 [K08048; EC 4.6.1.1]
  ADCY9 (102477344): adenylate cyclase 9 [K08049; EC 4.6.1.1]
  NDUFB11 (102473907): NADH:ubiquinone oxidoreductase subunit B11 [K11351]
  NDUFA12 (102489119): NADH:ubiquinone oxidoreductase subunit A12 [K11352]
  NDUFA13 (102468838): NADH:ubiquinone oxidoreductase subunit A13 [K11353]
  PTGS2 (102478264): prostaglandin-endoperoxide synthase 2 [K11987; EC 1.14.99.1]
  SLC17A8 (102480900): solute carrier family 17 member 8 [K12302]
  SLC17A7 (102489837): solute carrier family 17 member 7 [K12302]
  SLC17A6 (102496224): solute carrier family 17 member 6 [K12302]
  ABHD6 (102495614): abhydrolase domain containing 6 [K13700; EC 3.1.1.23]
  DAGLB (102489009): diacylglycerol lipase beta [K13806; EC 3.1.1.116]
  DAGLA (102498931): diacylglycerol lipase alpha [K13806; EC 3.1.1.116]
  NAPEPLD (102497728): N-acyl phosphatidylethanolamine phospholipase D [K13985; EC 3.1.4.54]
  SLC32A1 (102501347): solute carrier family 32 member 1 [K15015]
  RIMS1 (102486041): regulating synaptic membrane exocytosis 1 [K15291]
  FAAH (102489877): fatty acid amide hydrolase [K15528; EC 3.5.1.99]
  102498736: vitamin D3 hydroxylase-associated protein-like [K15528; EC 3.5.1.99]
  PRKCB (102469271): protein kinase C beta [K19662; EC 2.7.11.13]
  PRKCG (102497204): protein kinase C gamma [K19663; EC 2.7.11.13]

Name of this pathway: Retrograde endocannabinoid signaling - Tupaia chinensis (Chinese tree shrew)
KEGG pathway tup04723
Class: Organismal Systems > Nervous system

Endogenous cannabinoids (endocannabinoids) serve as retrograde messengers at synapses in various regions of the brain. The family of endocannabinoids includes at least five derivatives of arachidonic acid; the two best characterized are arachydonoyl ethanolamide (anandamide, AEA) and 2-arachydonoil glycerol (2AG). They are released from postsynaptic neurons upon postsynaptic depolarization and/or receptor activation. The released endocannabinoids then activate the CB1 receptors (CB1R) at presynaptic terminals and suppress the release of inhibitory transmitter GABA (depolarization-induced suppression of inhibition, DSI) or excitatory transmitter glutamate (depolarization-induced suppression of excitation, DSE) by inhibiting Ca2+ channels. Besides the well-known expression of the CB1R in the plasma membrane, this receptor is also present in mitochondrial membranes, where it reduces the mitochondrial respiration and contributes to DSI. Whereas DSI and DSE result in short-term synaptic plasticity, endocannabinoids also mediate long-term synaptic changes (eCB-LTD). Persistent activation of CB1 receptors over a period of minutes triggers eCB-LTD by a RIM1alpha-dependent mechanism.
